MapMan bin: External stimuli response > pathogen > pattern-triggered immunity (PTI) network > fungal elicitor response > protein kinase (PBL27/RLCK185)
Species: Olea europaea
Database: MapMan bin assignment (PLAZA 5.0)
Identifier: 26.9.1.2.3
Parent bin: External stimuli response > pathogen > pattern-triggered immunity (PTI) network > fungal elicitor response

Genes assigned to this bin (5):
Oeu010973.1, Oeu011337.1, Oeu026197.1, Oeu033841.1, Oeu044476.2
